EMBL GEMs Rummeliibacillus stabekisii PP9: Riboflavin metabolism
Organism: Rummeliibacillus stabekisii PP9
3 reactions and 3 genes.
The model file names no subsystems; reactions are grouped by the subsystem or pathway that their identifiers have in BiGG, VMH, KEGG or MetaCyc, so a group may be only a fragment of its pathway.

1. ACP1 FMN (ACP1_FMN), EC 3.1.3.2
   FMN + H2O → Phosphate + Riboflavin  (cytosol)
   Genes: WP_084247030.1

2. GTP cyclohydrolase II (GTPCII)
   GTP + 3 H2O → Formate + 2 H+ + Diphosphate + 2 5 Diamino 6 hydroxy 4 5 phosphoribosylamino pyrimidine  (cytosol)
   Genes: WP_066790509.1

3. Diaminohydroxyphosphoribosylaminopyrimidine deaminase (DHPPDA)
   H+ + H2O + 2 5 Diamino 6 hydroxy 4 5 phosphoribosylamino pyrimidine → 5-Amino-6-(5'-phosphoribosylamino)uracil + Ammonium  (cytosol)
   Genes: WP_066790512.1